Glycine, serine, alanine, and threonine metabolism in Microlunatus soli DSM 21800
Subsystem of EMBL GEMs Microlunatus soli DSM 21800, a genome-scale metabolic model of Microlunatus soli DSM 21800. It holds 4 reactions and 5 genes.
The model file names no subsystems; reactions are grouped by the subsystem or pathway that their identifiers have in BiGG, VMH, KEGG or MetaCyc, so a group may be only a fragment of its pathway.

1. Glycine C acetyltransferase  irreversible, EC 2.3.1.37
   L-2-Amino-3-oxobutanoate + CoA -> Acetyl-CoA + Glycine  (cytosol)
   Genes: WP_091523151.1

2. HSDx, EC 1.1.1.3
   L-Homoserine + NAD+ <-> L-Aspartate 4-semialdehyde + H+ + NADH  (cytosol)
   Genes: WP_091529511.1

3. L-allo-Threonine Aldolase, EC 4.1.2.5
   L-Allo-threonine -> Acetaldehyde + Glycine  (cytosol)
   Genes: WP_091523224.1 or WP_091526592.1 or WP_091530409.1

4. Threonine aldolase, EC 4.1.2.5
   L-Threonine -> Acetaldehyde + Glycine  (cytosol)
   Genes: WP_091523224.1 or WP_091526592.1 or WP_091530409.1